XMP biosynthesis via salvage pathway in Megamonas hypermegale

Class: Purine metabolism. Proteins placed by automatic annotation (unreviewed entries).

Sub-pathway: XMP from xanthine
Step 1 of 1: xanthine phosphoribosyltransferase (EC 2.4.2.22). Genes: xpt (SAMEA4364220_00925, A0A239TKU2)
  XMP + diphosphate = xanthine + 5-phospho-alpha-D-ribose 1-diphosphate [RHEA:10800]
